mRNA surveillance pathway - Naumovozyma dairenensis
KEGG pathway ndi03015
Organism: Naumovozyma dairenensis (Eukaryotes > Fungi > Ascomycetes > Saccharomycetes)
The steps and any description are KEGG's general ones. This genome's genes are matched to them by orthology.
Class: Genetic Information Processing > Translation

## Interactions and regulation (reference wiring, genes placed by orthology)
  Key: -> activation, -| inhibition, => induced expression, =| repressed expression, --- binding, -+- dissociation, ..> indirect effect, -/- lost interaction, ... state change.
  NDAI0E01850/NDAI0H02800 --- NDAI0I01310; NDAI0H02120
  NDAI0E01090 --- NDAI0C04980
  the complex of NDAI0D00530 + NDAI0I01950 + NDAI0G02680 + NDAI0C04130 + NDAI0A04800 --- the complex of NDAI0G03830 + NDAI0C00230 + NDAI0C00740 + NDAI0B01900/NDAI0C00960/NDAI0F02190 + NDAI0C04690 + NDAI0F03760
  NDAI0K01220 --- NDAI0D04590
  NDAI0H01920 --- the complex of NDAI0D02800/NDAI0H00480 + NDAI0G04620
  NDAI0A06170/NDAI0G03970 --- NDAI0C06100
  NDAI0A06910 --- the complex of NDAI0H02120 + NDAI0C01910 + NDAI0B02610
  the complex of NDAI0H02120 + NDAI0C01910 + NDAI0B02610 --- NDAI0A01210
  NDAI0A01210 --- NDAI0C06100
  NDAI0A03230/NDAI0F00440 --- NDAI0D01290/NDAI0G04380

## Genes
  NDAI0E01850 (NDAI_0E01850): hypothetical protein [K12882]
  NDAI0H02800 (NDAI_0H02800): hypothetical protein [K12882]
  NDAI0I01310 (NDAI_0I01310): hypothetical protein [K12883]
  NDAI0B02610 (NDAI_0B02610): hypothetical protein [K14328]
  NDAI0A05860 (NDAI_0A05860): hypothetical protein [K13025; EC 5.6.2.7]
  NDAI0A04440 (NDAI_0A04440): hypothetical protein [K12881]
  NDAI0F00700 (NDAI_0F00700): hypothetical protein [K18655; EC 5.6.2.7]
  NDAI0E03270 (NDAI_0E03270): hypothetical protein [K18723]
  NDAI0K01220 (NDAI_0K01220): hypothetical protein [K14284]
  NDAI0D04590 (NDAI_0D04590): hypothetical protein [K14543]
  NDAI0E01750 (NDAI_0E01750): hypothetical protein [K12812; EC 5.6.2.7]
  NDAI0F02000 (NDAI_0F02000): hypothetical protein [K00565; EC 2.1.1.56]
  NDAI0H02090 (NDAI_0H02090): hypothetical protein [K14396]
  NDAI0K02020 (NDAI_0K02020): hypothetical protein [K14376; EC 2.7.7.19]
  NDAI0E01090 (NDAI_0E01090): hypothetical protein [K14399; EC 2.7.1.78]
  NDAI0C04980 (NDAI_0C04980): hypothetical protein [K14400]
  NDAI0C04130 (NDAI_0C04130): hypothetical protein [K14401]
  NDAI0G02680 (NDAI_0G02680): hypothetical protein [K14402]
  NDAI0I01950 (NDAI_0I01950): hypothetical protein [K14403; EC 3.1.27.-]
  NDAI0A04800 (NDAI_0A04800): hypothetical protein [K14404]
  NDAI0D00530 (NDAI_0D00530): hypothetical protein [K14405]
  NDAI0C00740 (NDAI_0C00740): hypothetical protein [K15541]
  NDAI0G03830 (NDAI_0G03830): hypothetical protein [K15542]
  NDAI0C00230 (NDAI_0C00230): hypothetical protein [K14962]
  NDAI0C04690 (NDAI_0C04690): hypothetical protein [K15543]
  NDAI0B01900 (NDAI_0B01900): hypothetical protein [K06269; EC 3.1.3.16]
  NDAI0C00960 (NDAI_0C00960): hypothetical protein [K06269; EC 3.1.3.16]
  NDAI0F02190 (NDAI_0F02190): hypothetical protein [K06269; EC 3.1.3.16]
  NDAI0F03760 (NDAI_0F03760): hypothetical protein [K15544; EC 3.1.3.16]
  NDAI0D02800 (NDAI_0D02800): hypothetical protein [K14407]
  NDAI0H00480 (NDAI_0H00480): hypothetical protein [K14407]
  NDAI0G04620 (NDAI_0G04620): hypothetical protein [K14408]
  NDAI0H01920 (NDAI_0H01920): hypothetical protein [K06100]
  NDAI0A06170 (NDAI_0A06170): hypothetical protein [K14411]
  NDAI0G03970 (NDAI_0G03970): hypothetical protein [K14411]
  NDAI0C06100 (NDAI_0C06100): hypothetical protein [K13126]
  NDAI0A06910 (NDAI_0A06910): hypothetical protein [K03265]
  NDAI0A01210 (NDAI_0A01210): hypothetical protein [K03267]
  NDAI0H02120 (NDAI_0H02120): hypothetical protein [K14326; EC 5.6.2.5, 5.6.2.3]
  NDAI0C01910 (NDAI_0C01910): hypothetical protein [K14327]
  NDAI0A02190 (NDAI_0A02190): hypothetical protein [K04382; EC 3.1.3.16]
  NDAI0A02950 (NDAI_0A02950): hypothetical protein [K04382; EC 3.1.3.16]
  NDAI0H02460 (NDAI_0H02460): hypothetical protein [K03456]
  NDAI0B01910 (NDAI_0B01910): hypothetical protein [K04354]
  NDAI0B02680 (NDAI_0B02680): hypothetical protein [K04354]
  NDAI0A08440 (NDAI_0A08440): hypothetical protein [K11584]
  NDAI0A03230 (NDAI_0A03230): hypothetical protein [K14416]
  NDAI0F00440 (NDAI_0F00440): hypothetical protein [K14416]
  NDAI0D01290 (NDAI_0D01290): hypothetical protein [K06965]
  NDAI0G04380 (NDAI_0G04380): hypothetical protein [K06965]
